Photosystem II in Psychrosphaera aestuarii PSC101

Genome GCF_017948405.1 (Gammaproteobacteria); 1 of 26 orthologous groups present.

- PsbQ, Photosystem II oxygen-evolving enhancer PsbQ/CyanoQ (COG5739): J9318_RS07650 (WP_210559359.1, 613 aa)
Not found in this genome: PsbA (COG5716), PsbB (COG5717), PsbC (COG5718), PsbD (COG5719), PsbE (COG5720), PsbF (COG5721), PsbH (COG5722), PsbI (COG5723), PsbJ (COG5724), PsbK (COG5725), PsbL (COG5726), PsbM (COG5727), PsbN (COG5728), PsbO (COG5729), PsbP (COG5730), PsbT (COG5731), PsbW (COG5732), PsbX (COG5733), PsbY (COG5734), PsbZ (COG5735), Psb27 (COG5736), PsbU (COG5737), PsbV (COG5738), THF1 (COG5740), Ycf12 (COG5741)
